MapMan bin: Cell wall organisation > cutin and suberin > cuticular lipid formation > monoacylglyceryl ester monomer biosynthesis > suberin sn-glycerol-3-phosphate acyltransferase
Species: Coffea canephora
Database: MapMan bin assignment (PLAZA 5.0)
Identifier: 21.9.1.5.2
Parent bin: Cell wall organisation > cutin and suberin > cuticular lipid formation > monoacylglyceryl ester monomer biosynthesis

Genes assigned to this bin (1):
- Cc02_g07550
